A KEGG organism pathway
Organism: Tenacibaculum retecalamus (Prokaryotes > Bacteria > Bacteroidota > Tenacibaculum)
Projected from a reference pathway through KEGG orthologs, so not all of it need apply to this organism.
Only part of this genome's gene assignments is listed here.

[Reactions]
  Sulfate <=> Adenylyl sulfate. ATP + Sulfate <=> Diphosphate + Adenylyl sulfate (R00529, EC 2.7.7.4). Catalysed by sulfate adenylyltransferase subunit 1: PG912_05495; sulfate adenylyltransferase subunit 2: cysD (PG912_05490).
  3'-Phosphoadenylyl sulfate => Sulfite. Thioredoxin + 3'-Phosphoadenylyl sulfate <=> Thioredoxin disulfide + Sulfite + Adenosine 3',5'-bisphosphate (R02021, EC 1.8.4.8). Catalysed by phosphoadenosine phosphosulfate reductase: PG912_05485.
  L-Serine => O-Acetyl-L-serine. L-Serine + Acetyl-CoA <=> O-Acetyl-L-serine + CoA (R00586, EC 2.3.1.30). Catalysed by serine O-acetyltransferase: PG912_05535.
  3'-Phosphoadenylyl sulfate => Adenylyl sulfate. 3'-Phosphoadenylyl sulfate + H2O <=> Adenylyl sulfate + Orthophosphate (R00508, EC 3.1.3.7). Catalysed by bifunctional oligoribonuclease and PAP phosphatase NrnA: PG912_04125.
  Thiosulfate => Sulfite. Thiosulfate + Cyanide ion <=> Sulfite + Thiocyanate (R01931, EC 2.8.1.1). Catalysed by thiosulfate/3-mercaptopyruvate sulfurtransferase: PG912_07565.

Name of this pathway: Sulfur metabolism - Tenacibaculum retecalamus
KEGG pathway trt00920
Class: Metabolism > Energy metabolism
